A KEGG organism pathway
Organism: Mycolicibacterium brumae (Prokaryotes > Bacteria > Actinomycetota > Mycolicibacterium)
Derived from the reference map by orthology, which does not show that the pathway is active here.

## Reaction sequence 1
1) L-Glutamate => 4-Aminobutanoate. L-Glutamate <=> 4-Aminobutanoate + CO2 (R00261, EC 4.1.1.15). Catalysed by glutamate decarboxylase: L2Z93_003125.
2) 4-Aminobutanoate <=> Succinate semialdehyde. 4-Aminobutanoate + 2-Oxoglutarate <=> Succinate semialdehyde + L-Glutamate (R01648, EC 2.6.1.19). Catalysed by 4-aminobutyrate aminotransferase / (S)-3-amino-2-methylpropionate transaminase / 5-aminovalerate transaminase: gabT (L2Z93_000144), gabT (L2Z93_001582), gabT (L2Z93_002245).
3) Succinate semialdehyde => Succinate. Succinate semialdehyde + NAD+ + H2O <=> Succinate + NADH + H+ (R00713, EC 1.2.1.16). Catalysed by succinate-semialdehyde dehydrogenase / glutarate-semialdehyde dehydrogenase: L2Z93_000662, L2Z93_003447. Alternatively: Succinate semialdehyde + NADP+ + H2O <=> Succinate + NADPH + H+ (R00714, EC 1.2.1.16, 1.2.1.79). Catalysed by succinate-semialdehyde dehydrogenase / glutarate-semialdehyde dehydrogenase: L2Z93_000662, L2Z93_003447.

## Further reactions
- L-Glutamate <=> Ammonia + 2-Oxoglutarate. L-Glutamate + NAD+ + H2O <=> 2-Oxoglutarate + Ammonia + NADH + H+ (R00243, EC 1.4.1.2, 1.4.1.3). Catalysed by glutamate dehydrogenase (NAD(P)+): L2Z93_003523; glutamate dehydrogenase: L2Z93_002549.
- L-Glutamate <=> Ammonia + 2-Oxoglutarate. L-Glutamate + NADP+ + H2O <=> 2-Oxoglutarate + Ammonia + NADPH + H+ (R00248, EC 1.4.1.13, 1.4.1.3, 1.4.1.4). Catalysed by glutamate dehydrogenase (NAD(P)+): L2Z93_003523; glutamate dehydrogenase (NADP+): gdhA (L2Z93_000725); glutamate synthase (NADPH) large chain: gltB (L2Z93_001631), L2Z93_002180; glutamate synthase (NADPH) small chain: L2Z93_001632.
- L-Glutamine + 2-Oxoglutarate => L-Glutamate. 2 L-Glutamate + NADP+ <=> L-Glutamine + 2-Oxoglutarate + NADPH + H+ (R00114, EC 1.4.1.13). Catalysed by glutamate synthase (NADPH) large chain: gltB, L2Z93_002180; glutamate synthase (NADPH) small chain: L2Z93_001632.
- L-Glutamate => L-Glutamine. ATP + L-Glutamate + Ammonia <=> ADP + Orthophosphate + L-Glutamine (R00253, EC 6.3.1.2). Catalysed by glutamine synthetase: glnA (L2Z93_001369), glnA (L2Z93_001381), L2Z93_002531.
- L-Glutamine => Ammonia + L-Glutamate. L-Glutamine + H2O <=> L-Glutamate + Ammonia (R00256, EC 3.5.1.2, 6.3.5.5). Catalysed by carbamoyl-phosphate synthase large subunit: carB (L2Z93_002197); carbamoyl-phosphate synthase small subunit: carA (L2Z93_002198); phosphoribosylformylglycinamidine synthase subunit PurQ / glutaminase: purQ (L2Z93_000428).
- L-Glutamine => Carbamoyl phosphate. 2 ATP + L-Glutamine + HCO3- + H2O <=> 2 ADP + Orthophosphate + L-Glutamate + Carbamoyl phosphate (R00575, EC 6.3.5.5). Catalysed by carbamoyl-phosphate synthase large subunit: carB; carbamoyl-phosphate synthase small subunit: carA.
- L-Glutamine => D-Glucosamine 6-phosphate. L-Glutamine + D-Fructose 6-phosphate <=> L-Glutamate + D-Glucosamine 6-phosphate (R00768, EC 2.6.1.16). Catalysed by glutamine---fructose-6-phosphate transaminase (isomerizing): glmS (L2Z93_003129).
- L-Glutamine => 5-Phosphoribosylamine. 5-Phosphoribosylamine + Diphosphate + L-Glutamate <=> L-Glutamine + 5-Phospho-alpha-D-ribose 1-diphosphate + H2O (R01072, EC 2.4.2.14). Catalysed by amidophosphoribosyltransferase: purF (L2Z93_000438).
- (S)-1-Pyrroline-5-carboxylate <=> L-Glutamate. (S)-1-Pyrroline-5-carboxylate + NAD+ + 2 H2O <=> L-Glutamate + NADH + H+ (R00707, EC 1.2.1.88). Catalysed by 1-pyrroline-5-carboxylate dehydrogenase: pruA (L2Z93_000882).
- (S)-1-Pyrroline-5-carboxylate <=> L-Glutamate. (S)-1-Pyrroline-5-carboxylate + NADP+ + 2 H2O <=> L-Glutamate + NADPH + H+ (R00708, EC 1.2.1.88). Catalysed by 1-pyrroline-5-carboxylate dehydrogenase: pruA.
- L-Alanine <=> Pyruvate. L-Alanine + 2-Oxoglutarate <=> Pyruvate + L-Glutamate (R00258, EC 2.6.1.2). Catalysed by alanine-synthesizing transaminase: L2Z93_003543.
- L-Aspartate => Oxaloacetate. L-Aspartate + H2O + Oxygen <=> Oxaloacetate + Ammonia + Hydrogen peroxide (R00357, EC 1.4.3.16). Catalysed by L-aspartate oxidase: L2Z93_002057.
- L-Asparagine => L-Aspartate. L-Asparagine + H2O <=> L-Aspartate + Ammonia (R00485, EC 3.5.1.1). Catalysed by L-asparaginase: L2Z93_002096.
- L-Aspartate <=> L-Asparagine. ATP + L-Aspartate + L-Glutamine + H2O <=> AMP + Diphosphate + L-Asparagine + L-Glutamate (R00578, EC 6.3.5.4). Catalysed by asparagine synthase (glutamine-hydrolysing): asnB (L2Z93_001400).
- L-Aspartate => N6-(1,2-Dicarboxyethyl)-AMP. GTP + IMP + L-Aspartate <=> GDP + Orthophosphate + N6-(1,2-Dicarboxyethyl)-AMP (R01135, EC 6.3.4.4). Catalysed by adenylosuccinate synthase: L2Z93_001792, L2Z93_003497.
- N6-(1,2-Dicarboxyethyl)-AMP => Fumarate. N6-(1,2-Dicarboxyethyl)-AMP <=> Fumarate + AMP (R01083, EC 4.3.2.2). Catalysed by adenylosuccinate lyase: purB (L2Z93_000415).
- L-Aspartate => N-Carbamoyl-L-aspartate. Carbamoyl phosphate + L-Aspartate <=> Orthophosphate + N-Carbamoyl-L-aspartate (R01397, EC 2.1.3.2). Catalysed by aspartate carbamoyltransferase catalytic subunit: L2Z93_002201.
- L-Aspartate => N-(L-Arginino)succinate. ATP + L-Citrulline + L-Aspartate <=> AMP + Diphosphate + N-(L-Arginino)succinate (R01954, EC 6.3.4.5). Catalysed by argininosuccinate synthase: L2Z93_001952.
- N-(L-Arginino)succinate => Fumarate. N-(L-Arginino)succinate <=> Fumarate + L-Arginine (R01086, EC 4.3.2.1). Catalysed by argininosuccinate lyase: argH (L2Z93_001951).

## Compounds on the reference map, across all species
Ammonia; Pyruvate; L-Glutamate; 2-Oxoglutarate; Oxaloacetate; L-Alanine; Succinate; L-Aspartate; L-Glutamine; Fumarate; L-Asparagine; Citrate; Carbamoyl phosphate; Succinate semialdehyde; 4-Aminobutanoate; D-Glucosamine 6-phosphate; D-Aspartate; N-Carbamoyl-L-aspartate; 2-Oxoglutaramate; N-Acetyl-L-aspartate; 2-Oxosuccinamate; 5-Phosphoribosylamine; N-(L-Arginino)succinate; N6-(1,2-Dicarboxyethyl)-AMP; (S)-1-Pyrroline-5-carboxylate; N-Acetylaspartylglutamate; beta-Citryl-L-glutamate; N-Acetylaspartylglutamylglutamate

Name of this pathway: Alanine, aspartate and glutamate metabolism - Mycolicibacterium brumae
KEGG pathway mbrm00250
Class: Metabolism > Amino acid metabolism

## Modules complete in this genome
- GABA (gamma-Aminobutyrate) shunt (M00027)

## Related pathways
- Glycolysis / Gluconeogenesis; Citrate cycle (TCA cycle); Arginine biosynthesis; Purine metabolism; Pyrimidine metabolism; Glycine, serine and threonine metabolism; Monobactam biosynthesis; Lysine biosynthesis; Arginine and proline metabolism; Histidine metabolism; beta-Alanine metabolism; Cyanoamino acid metabolism; D-Amino acid metabolism; Glutathione metabolism; Amino sugar and nucleotide sugar metabolism; Pyruvate metabolism; Glyoxylate and dicarboxylate metabolism; Butanoate metabolism; C5-Branched dibasic acid metabolism; Nicotinate and nicotinamide metabolism; Pantothenate and CoA biosynthesis; Porphyrin metabolism; Nitrogen metabolism
